Purine biosynthesis in Gottschalkia acidurici 9a

Genome GCF_000299355.1 (Tissierellia); 2 of 20 orthologous groups present.

- PurE, Phosphoribosylcarboxyaminoimidazole (NCAIR) mutase (COG0041; EC 5.4.99.18): CURI_RS02765 (WP_051003947.1, 146 aa)
- PurH, Phosphoribosylaminoimidazolecarboxamide formyltransferase (AICAR transformylase) (COG0138; EC 2.1.2.3): CURI_RS01490 (WP_014966516.1, 511 aa)
Not found in this genome: PurF (COG0034), PurD (COG0151), PurN (COG0299), PurT (COG0027), PurU (COG0788), PurL1 (COG0046), PurL2 (COG0047), PurS (COG1828), PurM (COG0150), PurK (COG0026), PurC (COG0152), PurB (COG0015), PurP (COG1759), PurO (COG3363), PurA (COG0104), GuaB (COG0516), GuaA1 (COG0518), GuaA2 (COG0519)
